Organism: Ictidomys tridecemlineatus
Source: Rat Genome Database Pathway Ontology annotations
Evidence codes: ISO sequence orthology

Genes annotated directly (35):
- Ell2: ISO PMID:22895430
- Supt5h (SPT5 homolog, DSIF elongation factor subunit): ISO PMID:24050178
- Mllt1 (MLLT1 super elongation complex subunit): ISO PMID:22895430
- Nelfcd (negative elongation factor complex member C/D): ISO PMID:24050178
- Cdk9 (cyclin dependent kinase 9): ISO PMID:24050178
- Aff4: ISO PMID:22895430
- Rngtt (RNA guanylyltransferase and 5'-phosphatase): ISO PMID:24354960
- Eaf1 (ELL associated factor 1): ISO PMID:22895430
- Ncbp2 (nuclear cap binding protein subunit 2): ISO PMID:24354960
- Eaf2 (ELL associated factor 2): ISO PMID:22895430
- Leo1 (LEO1 component of Paf1/RNA polymerase II complex): ISO PMID:20060942
- Rtf1 (RTF1 homolog, Paf1/RNA polymerase II complex component): ISO PMID:20060942
- Gtf2f1 (general transcription factor IIF subunit 1): ISO PMID:24050178
- Tcea1: ISO PMID:24050178
- Cdc73 (cell division cycle 73): ISO PMID:20060942
- Supt16h (SPT16 homolog, facilitates chromatin remodeling subunit): ISO PMID:24050178
- Ell3: ISO PMID:22895430
- Ccnt1 (cyclin T1): ISO PMID:24050178
- Supt4h1 (SPT4 homolog, DSIF elongation factor subunit): ISO PMID:24050178
- Nelfa (negative elongation factor complex member A): ISO PMID:24050178
- Ccnk (cyclin K): ISO PMID:24050178
- Ccnt2 (cyclin T2): ISO PMID:24050178
- Ell: ISO PMID:22895430
- Nelfe (negative elongation factor complex member E): ISO PMID:24050178
- Paf1 (PAF1 component of Paf1/RNA polymerase II complex): ISO PMID:20060942
- Skic8 (SKI8 subunit of superkiller complex): ISO PMID:20060942
- Ctr9 (CTR9 component of Paf1/RNA polymerase II complex): ISO PMID:20060942
- Gtf2f2 (general transcription factor IIF subunit 2): ISO PMID:24050178
- Mllt3 (MLLT3 super elongation complex subunit): ISO PMID:22895430
- Nelfb (negative elongation factor complex member B): ISO PMID:24050178
- Tcea2: ISO PMID:24050178
- Tcea3: ISO PMID:24050178
- Aff1: ISO PMID:22895430
- Ncbp1 (nuclear cap binding protein subunit 1): ISO PMID:24354960
- Ssrp1 (structure specific recognition protein 1): ISO PMID:24050178

Pathway: RNA polymerase II transcription elongation pathway
RNA polymerase II transcription elongation commences when the nascent transcript reaches about 25 residues. Some general transcription factors are released and the RNA polymerase II carries out elongation of the pre-mRNA transcript and proofreading. Various regulators control early elongation, proximal promoter pausing and full elongation proceedings. Nascent mRNA processing, splicing and alternative splicing are co-occurring.
Identifier: PW:0001331
Parent terms: part of RNA polymerase II transcription pathway
